# Toll and Imd signaling pathway - Pieris brassicae (large cabbage white)
KEGG pathway pbx04624
Organism: Pieris brassicae (large cabbage white) (Eukaryotes > Animals > Insects > Lepidoptera)
Projected from a reference pathway through KEGG orthologs, so not all of it need apply to this organism.
Class: Organismal Systems > Immune system

Interactions and regulation (reference wiring, genes placed by orthology)
  Key: -> activation, -| inhibition, => induced expression, =| repressed expression, --- binding, -+- dissociation, ..> indirect effect, -/- lost interaction, ... state change.
  spz5/spz -> Toll-6 group (Toll-6, 18w, Tollo, 123713370 [TL], 123713391 [TL], 123713570 [TL], 123713636 [TL], 123714664 [TL], 123714976 [TL])
  cact --- Dorsal
  slmb -> cact (ubiquitination)
  Dorsal -> 123720535 [CEC]
  Duox -> Hydrogen peroxide
  lic -> P38mapk (phosphorylation)
  eff --- Uev1A
  Uev1A --- Ubc13
  pirk -| 123718379 [PGRP-LC]
  Tak1 -> hep (phosphorylation)
  hep -> bsk (phosphorylation)

Genes
  123715672: beta-1,3-glucan-binding protein-like isoform X1 [K20692]
  123715673: beta-1,3-glucan-binding protein-like [K20692]
  123710598: peptidoglycan recognition protein-like [K01446]
  PGRP-S1 (123710898): peptidoglycan recognition protein-like [K01446]
  spz5 (123714202): protein spaetzle 5 [K20694]
  spz (123714491): protein spaetzle isoform X1 [K20694]
  123713370: toll-like receptor 7 [K18809]
  123713391: toll-like receptor 6 [K18809]
  Toll-6 (123713450): toll-like receptor 6 [K18809]
  123713570: toll-like receptor 6 [K18809]
  18w (123713572): toll-like receptor 7 [K18809]
  123713636: toll-like receptor 7 [K18809]
  Tollo (123713841): toll-like receptor Tollo [K18809]
  123714664: protein toll-like isoform X1 [K18809]
  123714976: protein toll-like [K18809]
  cact (123719990): NF-kappa-B inhibitor cactus-like [K04734]
  Dorsal (123717553): embryonic polarity protein dorsal isoform X1 [K09254]
  slmb (123717983): beta-TrCP isoform X1 [K03362]
  123720535: cecropin-like [K20696]
  123709683: peptidoglycan-recognition protein LB-like [K24076; EC 3.5.1.28]
  123710270: peptidoglycan-recognition protein LB-like [K24076; EC 3.5.1.28]
  123710299: peptidoglycan-recognition protein LB-like [K24076; EC 3.5.1.28]
  123718379: peptidoglycan-recognition protein LA-like isoform X1 [K24075]
  pirk (123708523): uncharacterized protein LOC123708523 [K20701]
  eff (123717334): ubiquitin-conjugating enzyme E2-17 kDa [K06689; EC 2.3.2.23]
  Uev1A (123715625): ubiquitin-conjugating enzyme E2 variant 2 [K10704]
  Ubc13 (123714554): ubiquitin-conjugating enzyme E2 N [K10580; EC 2.3.2.23]
  123706670: uncharacterized protein LOC123706670 [K02373]
  Tak1 (123708878): mitogen-activated protein kinase kinase kinase 7-like [K04427; EC 2.7.11.25]
  lic (123712424): dual specificity mitogen-activated protein kinase kinase 6 [K04432; EC 2.7.12.2]
  P38mapk (123715895): mitogen-activated protein kinase p38b-like isoform X1 [K04441; EC 2.7.11.24]
  Duox (123709947): dual oxidase isoform X1 [K13411; EC 1.6.3.1, 1.11.1.-]
  hep (123720496): dual specificity mitogen-activated protein kinase kinase 7-like isoform X1 [K04431; EC 2.7.12.2]
  bsk (123713134): stress-activated protein kinase JNK isoform X1 [K04440; EC 2.7.11.24]
  Jra (123716299): transcription factor jun-D [K04448]
  123714802: ankyrin-2-like [K09255]
  123714971: ankyrin-1-like isoform X1 [K09255]
  casp (123712791): FAS-associated factor 1 [K20703]
